Pathway: Arginine biosynthesis - Phreatobacter stygius
KEGG pathway pstg00220
Organism: Phreatobacter stygius (Prokaryotes > Bacteria > Alphaproteobacteria > Phreatobacter)
Derived from the reference map by orthology, which does not show that the pathway is active here.
Class: Metabolism > Amino acid metabolism

Ornithine biosynthesis, glutamate => ornithine (module M00028, complete in this genome)
1) L-Glutamate => N-Acetyl-L-glutamate. Acetyl-CoA + L-Glutamate <=> CoA + N-Acetyl-L-glutamate (R00259, EC 2.3.1.1). Catalysed by glutamate N-acetyltransferase / amino-acid N-acetyltransferase: argJ (E8M01_10535); N-acetylglutamate synthase: E8M01_09530.
2) N-Acetyl-L-glutamate => N-Acetyl-L-glutamate 5-phosphate. ATP + N-Acetyl-L-glutamate <=> ADP + N-Acetyl-L-glutamate 5-phosphate (R02649, EC 2.7.2.8). Catalysed by acetylglutamate kinase: argB (E8M01_13800).
3) N-Acetyl-L-glutamate 5-phosphate => N-Acetyl-L-glutamate 5-semialdehyde. N-Acetyl-L-glutamate 5-semialdehyde + Orthophosphate + NADP+ <=> N-Acetyl-L-glutamate 5-phosphate + NADPH + H+ (R03443, EC 1.2.1.38). Catalysed by N-acetyl-gamma-glutamyl-phosphate reductase: E8M01_32625.
4) N-Acetyl-L-glutamate 5-semialdehyde => N-Acetylornithine. N-Acetylornithine + 2-Oxoglutarate <=> N-Acetyl-L-glutamate 5-semialdehyde + L-Glutamate (R02283, EC 2.6.1.11). Catalysed by acetylornithine/N-succinyldiaminopimelate aminotransferase: E8M01_08670.
5) N-Acetylornithine => L-Ornithine. N-Acetylornithine + H2O <=> Acetate + L-Ornithine (R00669, EC 3.5.1.16). Catalysed by acetylornithine deacetylase: argE (E8M01_09675), argE (E8M01_15280), argE (E8M01_23085), E8M01_27955, E8M01_27960, E8M01_28740. Alternatively: N-Acetylornithine + L-Glutamate <=> L-Ornithine + N-Acetyl-L-glutamate (R02282, EC 2.3.1.35). Catalysed by glutamate N-acetyltransferase / amino-acid N-acetyltransferase: argJ.

Arginine biosynthesis, ornithine => arginine (module M00844, complete in this genome)
1) Carbamoyl phosphate + L-Ornithine => L-Citrulline. Carbamoyl phosphate + L-Ornithine <=> Orthophosphate + L-Citrulline (R01398, EC 2.1.3.3). Catalysed by ornithine carbamoyltransferase: argF (E8M01_08665).
2) L-Citrulline + L-Aspartate => N-(L-Arginino)succinate. ATP + L-Citrulline + L-Aspartate <=> AMP + Diphosphate + N-(L-Arginino)succinate (R01954, EC 6.3.4.5). Catalysed by argininosuccinate synthase: E8M01_09880.
3) N-(L-Arginino)succinate => L-Arginine + Fumarate. N-(L-Arginino)succinate <=> Fumarate + L-Arginine (R01086, EC 4.3.2.1). Catalysed by argininosuccinate lyase: argH (E8M01_09860).

Ornithine-ammonia cycle (module M00978, partly present)
1) Ammonia => L-Glutamine. ATP + L-Glutamate + Ammonia <=> ADP + Orthophosphate + L-Glutamine (R00253, EC 6.3.1.2). Catalysed by glutamine synthetase: E8M01_28720, glnA (E8M01_34565).
2) L-Glutamine => Carbamoyl phosphate. 2 ATP + L-Glutamine + HCO3- + H2O <=> 2 ADP + Orthophosphate + L-Glutamate + Carbamoyl phosphate (R00575, EC 6.3.5.5). Catalysed by carbamoyl-phosphate synthase large subunit: carB (E8M01_05380); carbamoyl-phosphate synthase small subunit: carA (E8M01_05360).
3) Carbamoyl phosphate => L-Citrulline. Reaction R01398 (argF), as in step 1 of module M00844.
4) L-Citrulline => N-(L-Arginino)succinate. Reaction R01954 (E8M01_09880), as in step 2 of module M00844.
5) N-(L-Arginino)succinate => L-Arginine. Reaction R01086 (argH), as in step 3 of module M00844.
6) L-Arginine => CO2 + Ammonia. Reaction R13308. No gene is listed for this step.

Further reactions
* N-Acetyl-L-citrulline => L-Citrulline. N-Acetyl-L-citrulline + H2O <=> Acetate + L-Citrulline (R09107, EC 3.5.1.16). Catalysed by acetylornithine deacetylase: argE, E8M01_27955, E8M01_27960, E8M01_28740.
* L-Arginine => L-Ornithine + Urea. L-Arginine + H2O <=> L-Ornithine + Urea (R00551, EC 3.5.3.1). Catalysed by arginase: E8M01_15555, rocF (E8M01_27755), E8M01_29225.
* L-Glutamate <=> Ammonia. L-Glutamate + NAD+ + H2O <=> 2-Oxoglutarate + Ammonia + NADH + H+ (R00243, EC 1.4.1.2). Catalysed by glutamate dehydrogenase: E8M01_10780.
* L-Glutamine => Ammonia. L-Glutamine + H2O <=> L-Glutamate + Ammonia (R00256, EC 3.5.1.2, 6.3.5.5). Catalysed by carbamoyl-phosphate synthase large subunit: carB; carbamoyl-phosphate synthase small subunit: carA; phosphoribosylformylglycinamidine synthase subunit PurQ / glutaminase: purQ (E8M01_00665).
* Urea => Ammonia + HCO3-. Urea + 2 H2O <=> HCO3- + 2 Ammonia (R13420, EC 3.5.1.5). Catalysed by urease subunit alpha: ureC (E8M01_33840); urease subunit beta: E8M01_33845; urease subunit gamma: E8M01_33860.
* 2-Oxoglutarate => L-Glutamate. L-Aspartate + 2-Oxoglutarate <=> Oxaloacetate + L-Glutamate (R00355, EC 2.6.1.1). Catalysed by aspartate aminotransferase: E8M01_03735, E8M01_22435, E8M01_23750.

Modules complete in this genome
* Ornithine biosynthesis, glutamate => ornithine (M00028)
* Arginine biosynthesis, ornithine => arginine (M00844)
